A KEGG organism pathway
Organism: Christiangramia salexigens (Prokaryotes > Bacteria > Bacteroidota > Christiangramia)
Genes are placed on KEGG's reference pathway by orthology. The organism may not use every step.

## Reaction sequence 1
1. Pyruvate + Thiamin diphosphate => 2-(alpha-Hydroxyethyl)thiamine diphosphate. Pyruvate + Thiamin diphosphate <=> 2-(alpha-Hydroxyethyl)thiamine diphosphate + CO2 (R00014, EC 1.2.4.1). Catalysed by pyruvate dehydrogenase E1 component subunit alpha: LPB144_12205; pyruvate dehydrogenase E1 component subunit beta: LPB144_07740.
2. 2-(alpha-Hydroxyethyl)thiamine diphosphate + Enzyme N6-(lipoyl)lysine <=> [Dihydrolipoyllysine-residue acetyltransferase] S-acetyldihydrolipoyllysine + Thiamin diphosphate (R03270, EC 1.2.4.1). Catalysed by pyruvate dehydrogenase E1 component subunit alpha: LPB144_12205; pyruvate dehydrogenase E1 component subunit beta: LPB144_07740.
3. [Dihydrolipoyllysine-residue acetyltransferase] S-acetyldihydrolipoyllysine => Acetyl-CoA + Enzyme N6-(dihydrolipoyl)lysine. Acetyl-CoA + Enzyme N6-(dihydrolipoyl)lysine <=> CoA + [Dihydrolipoyllysine-residue acetyltransferase] S-acetyldihydrolipoyllysine (R02569, EC 2.3.1.12). Catalysed by pyruvate dehydrogenase E2 component (dihydrolipoyllysine-residue acetyltransferase): LPB144_12210.
* Alternative to steps 1-3: Pyruvate => Acetyl-CoA. Pyruvate + CoA + NAD+ <=> Acetyl-CoA + CO2 + NADH + H+ (R00209, EC 1.2.1.104). Catalysed by pyruvate dehydrogenase E1 component subunit alpha: LPB144_12205; pyruvate dehydrogenase E1 component subunit beta: LPB144_07740; dihydrolipoyl dehydrogenase: LPB144_01505, LPB144_02715; pyruvate dehydrogenase E2 component (dihydrolipoyllysine-residue acetyltransferase): LPB144_12210.
4. Enzyme N6-(dihydrolipoyl)lysine <=> Enzyme N6-(lipoyl)lysine. Enzyme N6-(dihydrolipoyl)lysine + NAD+ <=> Enzyme N6-(lipoyl)lysine + NADH + H+ (R07618, EC 1.8.1.4). Catalysed by dihydrolipoyl dehydrogenase: LPB144_01505, LPB144_02715.

## Reaction sequence 2
1. Octanoyl-[acp] => [Lipoyl-carrier protein E2]-N6-octanoyl-L-lysine. Octanoyl-[acp] + Lipoyl-carrier protein E2 <=> [Lipoyl-carrier protein E2]-N6-octanoyl-L-lysine + Acyl-carrier protein (R12427, EC 2.3.1.181). Catalysed by lipoyl(octanoyl) transferase: LPB144_12055.
2. [Lipoyl-carrier protein E2]-N6-octanoyl-L-lysine => Enzyme N6-(dihydrolipoyl)lysine. [Lipoyl-carrier protein E2]-N6-octanoyl-L-lysine + [Fe-S] cluster scaffold protein carrying a [4Fe-4S]2+ cluster + 2 S-Adenosyl-L-methionine + 2 Reduced [2Fe-2S] ferredoxin + 8 H+ <=> Enzyme N6-(dihydrolipoyl)lysine + [Fe-S] cluster scaffold protein + 2 Hydrogen sulfide + 4 Fe2+ + 2 L-Methionine + 2 5'-Deoxyadenosine + 2 Oxidized [2Fe-2S] ferredoxin (R12423, EC 2.8.1.8). Catalysed by lipoyl synthase: LPB144_13050.
3. From the substrate of step 1: Octanoyl-[acp] => [Glycine cleavage system H]-N6-octanoyl-L-lysine. Octanoyl-[acp] + Glycine cleavage system H <=> [Glycine cleavage system H]-N6-octanoyl-L-lysine + Acyl-carrier protein (R12428, EC 2.3.1.181). Catalysed by lipoyl(octanoyl) transferase: LPB144_12055.
4. [Glycine cleavage system H]-N6-octanoyl-L-lysine => Dihydrolipoylprotein. [Glycine cleavage system H]-N6-octanoyl-L-lysine + [Fe-S] cluster scaffold protein carrying a [4Fe-4S]2+ cluster + 2 S-Adenosyl-L-methionine + 2 Reduced [2Fe-2S] ferredoxin + 8 H+ <=> Dihydrolipoylprotein + [Fe-S] cluster scaffold protein + 2 Hydrogen sulfide + 4 Fe2+ + 2 L-Methionine + 2 5'-Deoxyadenosine + 2 Oxidized [2Fe-2S] ferredoxin (R12424, EC 2.8.1.8). Catalysed by lipoyl synthase: LPB144_13050.

## Reaction sequence 3
1. Glycine + Lipoylprotein <=> [Protein]-S8-aminomethyldihydrolipoyllysine + CO2 (R03425, EC 1.4.4.2). Catalysed by glycine cleavage system P protein (glycine dehydrogenase): LPB144_12270.
2. [Protein]-S8-aminomethyldihydrolipoyllysine + Tetrahydrofolate <=> Dihydrolipoylprotein + 5,10-Methylenetetrahydrofolate + Ammonia (R04125, EC 2.1.2.10). Catalysed by glycine cleavage system T protein (aminomethyltransferase): LPB144_04030.
3. Dihydrolipoylprotein <=> Lipoylprotein. Dihydrolipoylprotein + NAD+ <=> Lipoylprotein + NADH + H+ (R03815, EC 1.8.1.4). Catalysed by dihydrolipoyl dehydrogenase: LPB144_01505, LPB144_02715.
4. From the substrate of step 2: Glycine + Tetrahydrofolate => Ammonia + 5,10-Methylenetetrahydrofolate. Glycine + Tetrahydrofolate + NAD+ <=> 5,10-Methylenetetrahydrofolate + Ammonia + CO2 + NADH + H+ (R01221, EC 1.4.1.27). Catalysed by glycine cleavage system P protein (glycine dehydrogenase): LPB144_12270; dihydrolipoyl dehydrogenase: LPB144_01505, LPB144_02715; glycine cleavage system T protein (aminomethyltransferase): LPB144_04030; glycine cleavage system H protein: LPB144_08225.

## Further reactions
* 2-Oxoglutarate + Thiamin diphosphate => 3-Carboxy-1-hydroxypropyl-ThPP. 2-Oxoglutarate + Thiamin diphosphate <=> 3-Carboxy-1-hydroxypropyl-ThPP + CO2 (R00621, EC 1.2.4.2). Catalysed by 2-oxoglutarate dehydrogenase E1 component: LPB144_11365.
* 3-Carboxy-1-hydroxypropyl-ThPP + Enzyme N6-(lipoyl)lysine <=> [Dihydrolipoyllysine-residue succinyltransferase] S-succinyldihydrolipoyllysine + Thiamin diphosphate (R03316, EC 1.2.4.2). Catalysed by 2-oxoglutarate dehydrogenase E1 component: LPB144_11365.
* Links Thiamin diphosphate + 3-Methyl-2-oxobutanoic acid and 2-Methyl-1-hydroxypropyl-ThPP. 3-Methyl-2-oxobutanoic acid + Thiamin diphosphate <=> 2-Methyl-1-hydroxypropyl-ThPP + CO2 (R07599, EC 1.2.4.4). Catalysed by 2-oxoisovalerate dehydrogenase E1 component: LPB144_03590.
* Links 2-Methyl-1-hydroxypropyl-ThPP + Enzyme N6-(lipoyl)lysine and Thiamin diphosphate + [Dihydrolipoyllysine-residue (2-methylpropanoyl)transferase] S-(2-methylpropanoyl)dihydrolipoyllysine. 2-Methyl-1-hydroxypropyl-ThPP + Enzyme N6-(lipoyl)lysine <=> [Dihydrolipoyllysine-residue (2-methylpropanoyl)transferase] S-(2-methylpropanoyl)dihydrolipoyllysine + Thiamin diphosphate (R07600, EC 1.2.4.4). Catalysed by 2-oxoisovalerate dehydrogenase E1 component: LPB144_03590.
* Links Thiamin diphosphate + 4-Methyl-2-oxopentanoate and 3-Methyl-1-hydroxybutyl-ThPP. 4-Methyl-2-oxopentanoate + Thiamin diphosphate <=> 3-Methyl-1-hydroxybutyl-ThPP + CO2 (R07601, EC 1.2.4.4). Catalysed by 2-oxoisovalerate dehydrogenase E1 component: LPB144_03590.
* Links 3-Methyl-1-hydroxybutyl-ThPP + Enzyme N6-(lipoyl)lysine and Thiamin diphosphate + [Dihydrolipoyllysine-residue (2-methylpropanoyl)transferase] S-(3-methylbutanoyl)dihydrolipoyllysine. 3-Methyl-1-hydroxybutyl-ThPP + Enzyme N6-(lipoyl)lysine <=> [Dihydrolipoyllysine-residue (2-methylpropanoyl)transferase] S-(3-methylbutanoyl)dihydrolipoyllysine + Thiamin diphosphate (R07602, EC 1.2.4.4). Catalysed by 2-oxoisovalerate dehydrogenase E1 component: LPB144_03590.
* Links Thiamin diphosphate + (S)-3-Methyl-2-oxopentanoic acid and 2-Methyl-1-hydroxybutyl-ThPP. (S)-3-Methyl-2-oxopentanoic acid + Thiamin diphosphate <=> 2-Methyl-1-hydroxybutyl-ThPP + CO2 (R07603, EC 1.2.4.4). Catalysed by 2-oxoisovalerate dehydrogenase E1 component: LPB144_03590.
* Links 2-Methyl-1-hydroxybutyl-ThPP + Enzyme N6-(lipoyl)lysine and Thiamin diphosphate + [Dihydrolipoyllysine-residue (2-methylpropanoyl)transferase] S-(2-methylbutanoyl)dihydrolipoyllysine. 2-Methyl-1-hydroxybutyl-ThPP + Enzyme N6-(lipoyl)lysine <=> [Dihydrolipoyllysine-residue (2-methylpropanoyl)transferase] S-(2-methylbutanoyl)dihydrolipoyllysine + Thiamin diphosphate (R07604, EC 1.2.4.4). Catalysed by 2-oxoisovalerate dehydrogenase E1 component: LPB144_03590.
* [Dihydrolipoyllysine-residue succinyltransferase] S-glutaryldihydrolipoyllysine => Enzyme N6-(dihydrolipoyl)lysine + Glutaryl-CoA. Glutaryl-CoA + Enzyme N6-(dihydrolipoyl)lysine <=> CoA + [Dihydrolipoyllysine-residue succinyltransferase] S-glutaryldihydrolipoyllysine (R02571, EC 2.3.1.61). Catalysed by 2-oxoglutarate dehydrogenase E2 component (dihydrolipoamide succinyltransferase): LPB144_05830, LPB144_11370.
* [Dihydrolipoyllysine-residue succinyltransferase] S-succinyldihydrolipoyllysine => Succinyl-CoA + Enzyme N6-(dihydrolipoyl)lysine. Succinyl-CoA + Enzyme N6-(dihydrolipoyl)lysine <=> CoA + [Dihydrolipoyllysine-residue succinyltransferase] S-succinyldihydrolipoyllysine (R02570, EC 2.3.1.61). Catalysed by 2-oxoglutarate dehydrogenase E2 component (dihydrolipoamide succinyltransferase): LPB144_05830, LPB144_11370.

This pathway is Lipoic acid metabolism - Christiangramia salexigens.
KEGG pathway grl00785
Class: Metabolism > Metabolism of cofactors and vitamins

## Modules complete in this genome
* Glycine cleavage system (M00621)
* Pyruvate oxidation, pyruvate => acetyl-CoA (M00307)
* Lipoic acid biosynthesis, plants and bacteria, octanoyl-ACP => dihydrolipoyl-E2/H (M00881)
